MapMan bin: Photosynthesis > photophosphorylation > ATP synthase complex > peripheral CF1 subcomplex > subunit epsilon
Species: Zea mays
Database: MapMan bin assignment (MapMan store resource 537)
Identifier: 1.1.9.2.5
Parent bin: Photosynthesis > photophosphorylation > ATP synthase complex > peripheral CF1 subcomplex

Genes assigned to this bin (2):
- atpE (ATP synthase CF1 epsilon subunit)
- Zm00001d000277
